A KEGG organism pathway
Organism: Myotis yumanensis (Yuma myotis) (Eukaryotes > Animals > Mammals > Chiroptera)
The steps and any description are KEGG's general ones. This genome's genes are matched to them by orthology.

## Reaction sequence 1
1) [Protein]-L-serine => (Xyl)1 (Ser)1. UDP-D-xylose + [Protein]-L-serine <=> UDP + G00154 (R05925, EC 2.4.2.26). Catalysed by protein xylosyltransferase: XYLT2 (138994092), XYLT1 (139009023).
2) (Xyl)1 (Ser)1 => (Gal)1 (Xyl)1 (Ser)1. UDP-D-galactose + G00154 <=> UDP + G00155 (R05926, EC 2.4.1.133). Catalysed by xylosylprotein 4-beta-galactosyltransferase: B4GALT7 (139010547).
3) (Gal)1 (Xyl)1 (Ser)1 => (Gal)2 (Xyl)1 (Ser)1. UDP-D-galactose + G00155 <=> UDP + G00156 (R05927, EC 2.4.1.134). Catalysed by galactosylxylosylprotein 3-beta-galactosyltransferase: B3GALT6 (139001575).
4) (Gal)2 (Xyl)1 (Ser)1 => (Gal)2 (GlcA)1 (Xyl)1 (Ser)1. UDP-D-glucuronate + G00156 <=> UDP + G00157 (R05928, EC 2.4.1.135). Catalysed by galactosylgalactosylxylosylprotein 3-beta-glucuronosyltransferase 3: B3GAT3 (139018646).

## Reaction sequence 2
1) (Gal)2 (GlcA)1 (Xyl)1 (Ser)1 => (Gal)2 (GlcA)1 (GlcNAc)1 (Xyl)1 (Ser)1. UDP-N-acetyl-D-glucosamine + G00157 <=> UDP + G00162 (R05930, EC 2.4.1.223). Catalysed by alpha-1,4-N-acetylglucosaminyltransferase EXTL2: EXTL2 (138995646); alpha-1,4-N-acetylglucosaminyltransferase EXTL3: EXTL3 (139010712).
2) (Gal)2 (GlcA)1 (GlcNAc)1 (Xyl)1 (Ser)1 => (Gal)2 (GlcA)2 (GlcNAc)1 (Xyl)1 (Ser)1. UDP-D-glucuronate + G00162 <=> UDP + G00163 (R05935, EC 2.4.1.225). Catalysed by glucuronyl/N-acetylglucosaminyl transferase EXT1: EXT1 (138993009); glucuronyl/N-acetylglucosaminyl transferase EXT2: EXT2 (139018886).
3) (Gal)2 (GlcA)2 (GlcNAc)1 (Xyl)1 (Ser)1 => (Gal)2 (GlcA)2 (GlcNAc)2 (Xyl)1 (Ser)1. UDP-N-acetyl-D-glucosamine + G00163 <=> UDP + G00164 (R05936, EC 2.4.1.224). Catalysed by alpha-1,4-N-acetylglucosaminyltransferase EXTL1: EXTL1 (139003028); alpha-1,4-N-acetylglucosaminyltransferase EXTL3: EXTL3.

## Further reactions
* G00164 + UDP-D-glucuronate <=> G00165 + UDP (R10138, EC 2.4.1.225). Catalysed by glucuronyl/N-acetylglucosaminyl transferase EXT1: EXT1; glucuronyl/N-acetylglucosaminyl transferase EXT2: EXT2.
* G00165 + UDP-N-acetyl-D-glucosamine <=> G13062 + UDP (R10139, EC 2.4.1.224). Catalysed by glucuronyl/N-acetylglucosaminyl transferase EXT1: EXT1; glucuronyl/N-acetylglucosaminyl transferase EXT2: EXT2.

## Other genes on the map
* GLCE (139013886): heparosan-N-sulfate-glucuronate 5-epimerase [K01793; EC 5.1.3.17]
* HS2ST1 (139003525): heparan sulfate 2-O-sulfotransferase HS2ST1 [K02513; EC 2.8.2.-]
* HS6ST1 (139015401): heparan sulfate 6-O-sulfotransferase HS6ST1 [K02514; EC 2.8.2.-]
* NDST1 (139010319): heparan sulfate N-deacetylase/N-sulfotransferase NDST1 [K02576; EC 3.5.1.-, 2.8.2.8]
* NDST2 (139022030): heparan sulfate N-deacetylase/N-sulfotransferase NDST2 [K02577; EC 3.5.1.-, 2.8.2.8]
* NDST4 (139011317): heparan sulfate N-deacetylase/N-sulfotransferase NDST4 [K02579; EC 3.5.1.-, 2.8.2.8]
* HS3ST2 (139008355): [heparan sulfate]-glucosamine 3-sulfotransferase 2 [K07808; EC 2.8.2.29]
* 138993917: [heparan sulfate]-glucosamine 3-sulfotransferase 3 [K07809; EC 2.8.2.30]
* HS3ST3B1 (138993949): [heparan sulfate]-glucosamine 3-sulfotransferase 3 [K07809; EC 2.8.2.30]
* HS6ST3 (139006271): heparan sulfate 6-O-sulfotransferase HS6ST3 [K08103; EC 2.8.2.-]
* HS3ST5 (139013077): [heparan sulfate]-glucosamine 3-sulfotransferase 5 [K08104; EC 2.8.2.23]

The pathway described above: Glycosaminoglycan biosynthesis - heparan sulfate / heparin - Myotis yumanensis (Yuma myotis)
KEGG pathway myum00534
Class: Metabolism > Glycan biosynthesis and metabolism

## Modules complete in this genome
* Glycosaminoglycan biosynthesis, linkage tetrasaccharide (M00057)
* Glycosaminoglycan biosynthesis, heparan sulfate backbone (M00059)
